Phytohormone action > jasmonic acid > biosynthesis > OPC-8:CoA oxidase (ACX1)
Oropetium thomaeum, MapMan bin assignment (PLAZA 5.0)

Identifier: 11.7.1.8
Parent bin: Phytohormone action > jasmonic acid > biosynthesis

Genes assigned to this bin (1):
- Ot_Chr10_g16852
